One subsystem of EMBL GEMs Thermodesulfatator autotrophicus S606, a genome-scale metabolic model of Thermodesulfatator autotrophicus S606: 12 reactions and 6 genes.
The model file names no subsystems; reactions are grouped by the subsystem or pathway that their identifiers have in BiGG, VMH, KEGG or MetaCyc, so a group may be only a fragment of its pathway.

- ATP [cytosol] + H2O [cytosol] + Calcium [extracellular space] → ADP [cytosol] + Calcium [cytosol] + H+ [cytosol] + Phosphate [cytosol]. Calcium transport via ABC system (EC 3.6.3.8), encoded by WP_082863552.1.
- Formate [cytosol] + 3 H+ [cytosol] + Ubiquinone-8 [cytosol] → CO2 [cytosol] + Ubiquinol-8 [cytosol] + 2 H+ [extracellular space]. Formate dehydrogenase (quinone-8: 2 protons) (EC 1.2.2.1), encoded by WP_082863487.1.
- 2 H+ [cytosol] + H2 [cytosol] + Ubiquinone-8 [cytosol] → Ubiquinol-8 [cytosol] + 2 H+ [extracellular space]. Hydrogenase (ubiquinone-8: 2 protons), encoded by WP_068543432.1 and WP_068543435.1.
- 2 H+ [cytosol] + H2 [cytosol] + Ubiquinone-8 [cytosol] → Ubiquinol-8 [cytosol] + 2 H+ [periplasm]. Hydrogenase (ubiquinone-8: 2 protons) (periplasm), encoded by WP_068543432.1 and WP_068543435.1.
- 5 H+ + 3 NADH + Nitrite → 2 H2O + 3 NAD+ + Ammonium in the cytosol. Nitrite Reductase (NADH) (EC 1.7.1.4), encoded by WP_068541839.1.
- H+ + NADPH + Oxidized thioredoxin → NADP+ + Reduced thioredoxin in the cytosol. Thioredoxin reductase (NADPH) (EC 1.8.1.9), encoded by WP_068542835.1.
- 2 H+ [cytosol] + Menaquinol 8 [cytosol] + 0.5 O2 [cytosol] → H2O [cytosol] + Menaquinone 8 [cytosol] + 2 H+ [periplasm]. Cytochrome oxidase bd (menaquinol-8: 2 protons) (periplasm), no gene assigned.
- 2 H+ [cytosol] + H2 [cytosol] + Menaquinone 8 [cytosol] → Menaquinol 8 [cytosol] + 2 H+ [periplasm]. Hydrogenase (menaquinone8: 2 protons) (periplasm), encoded by WP_068543432.1 and WP_068543435.1.
- 2-Demethylmenaquinol 8 [cytosol] + Dimethyl sulfoxide [extracellular space] → 2-Demethylmenaquinone 8 [cytosol] + Dimethyl sulfide [extracellular space] + H2O [extracellular space]. Dimethyl sulfoxide reductase (Demethylmenaquinol 8), no gene assigned.
- 2-Demethylmenaquinone 8 [cytosol] + 2 H+ [cytosol] + H2 [cytosol] → 2-Demethylmenaquinol 8 [cytosol] + 2 H+ [extracellular space]. Hydrogenase (Demethylmenaquinone-8: 2 protons) (EC 1.18.99.1), encoded by WP_068543432.1 and WP_068543435.1.
- 2-Demethylmenaquinol 8 [cytosol] + 2 H+ [periplasm] + Thiosulfate [periplasm] → 2-Demethylmenaquinone 8 [cytosol] + 2 H+ [cytosol] + Hydrogen sulfide [periplasm] + Sulfite [periplasm]. Thiosulfate Dehydrogenase Demethylmenaquinol 8  periplasm, no gene assigned.
- 2-Demethylmenaquinone 8 [cytosol] + 2 H+ [cytosol] + H2 [cytosol] → 2-Demethylmenaquinol 8 [cytosol] + 2 H+ [periplasm]. Hydrogenase (Demethylmenaquinone-8: 2 protons) (periplasm) (EC 1.18.99.1), encoded by WP_068543432.1 and WP_068543435.1.

Genes: WP_082863552.1, WP_082863487.1, WP_068543432.1, WP_068543435.1, WP_068541839.1, WP_068542835.1

Subsystem: Oxidative Phosphorylation